NAD(+) biosynthesis in Vibrio sagamiensis NBRC 104589

Class: Cofactor biosynthesis. Proteins placed by automatic annotation (unreviewed entries).

Sub-pathway: iminoaspartate from L-aspartate (oxidase route)
Step 1 of 1: L-aspartate oxidase (EC 1.4.3.16). Genes: VSA01S_25670 (A0A511QGM4)
  L-aspartate + O2 = iminosuccinate + H2O2 [RHEA:25876]

Sub-pathway: nicotinate D-ribonucleotide from nicotinate
Step 1 of 1: nicotinate phosphoribosyltransferase (EC 6.3.4.21). Genes: pncB (VSA01S_13490, A0A511QDJ4)
  5-phospho-alpha-D-ribose 1-diphosphate + nicotinate + ATP + H2O = nicotinate beta-D-ribonucleotide + ADP + phosphate + diphosphate [RHEA:36163]

Sub-pathway: deamido-NAD(+) from nicotinate D-ribonucleotide
Step 1 of 1: nicotinate-nucleotide adenylyltransferase (EC 2.7.7.18). Genes: VSA01S_19220 (A0A511QEU3)
  nicotinate beta-D-ribonucleotide + ATP + H(+) = deamido-NAD(+) + diphosphate [RHEA:22860]

Sub-pathway: NAD(+) from deamido-NAD(+) (ammonia route)
Step 1 of 1: NAD(+) synthase (EC 6.3.1.5). Genes: nadE (VSA01S_19230, A0A511QET5)
  deamido-NAD(+) + NH4(+) + ATP = AMP + diphosphate + NAD(+) + H(+) [RHEA:21188]

Sub-pathway: quinolinate from iminoaspartate
Step 1 of 1: quinolinate synthase (EC 2.5.1.72). Genes: nadA (VSA01S_07630, A0A511QBH2)
  iminosuccinate + dihydroxyacetone phosphate = quinolinate + phosphate + 2 H2O + H(+) [RHEA:25888]

Not placed at a step:
Other members. Genes: VSA01S_00240 (A0A511QBW7)
